Organism: Pacificibacter marinus. Proteins placed by automatic annotation (unreviewed entries).

Sub-pathway: S-adenosyl-L-methionine from L-methionine
Step 1 of 1: methionine adenosyltransferase (EC 2.5.1.6). Genes: metK (PAM7971_01793, A0A1Y5SGS8)
  L-methionine + ATP + H2O = S-adenosyl-L-methionine + phosphate + diphosphate [RHEA:21080]

Pathway: S-adenosyl-L-methionine biosynthesis (amino-acid biosynthesis) in Pacificibacter marinus.
